Organism: Stenotrophomonas pictorum JCM 9942. Proteins placed by automatic annotation (unreviewed entries).

Sub-pathway: adenosylcobalamin from cob(II)yrinate a,c-diamide
Step 2 of 7: corrinoid adenosyltransferase (EC 2.5.1.17). Genes: ARC78_11950 (A0A0R0A7Y2)
  2 cob(II)yrinate a,c diamide + reduced [electron-transfer flavoprotein] + 2 ATP = 2 adenosylcob(III)yrinate a,c-diamide + 2 triphosphate + oxidized [electron-transfer flavoprotein] + 3 H(+) [RHEA:11528]
  2 cob(II)alamin + reduced [electron-transfer flavoprotein] + 2 ATP = 2 adenosylcob(III)alamin + 2 triphosphate + oxidized [electron-transfer flavoprotein] + 3 H(+) [RHEA:28671]
Step 7 of 7: adenosylcobinamide-GDP ribazoletransferase (EC 2.7.8.26). Genes: cobS (ARC78_13125, A0A0R0AC78)
  alpha-ribazole 5'-phosphate + adenosylcob(III)inamide-GDP = adenosylcob(III)alamin 5'-phosphate + GMP + H(+) [RHEA:23560]
  alpha-ribazole + adenosylcob(III)inamide-GDP = adenosylcob(III)alamin + GMP + H(+) [RHEA:16049]

Not placed at a step:
Other members. Genes: ARC78_09455 (A0A0R0AK88)

Pathway: adenosylcobalamin biosynthesis (cofactor biosynthesis) in Stenotrophomonas pictorum JCM 9942.
